LPS lipid A biosynthesis in Neptunomonas marina

Class: Bacterial outer membrane biogenesis. Proteins placed by automatic annotation (unreviewed entries).

Member: UDP-N-acetylglucosamine diphosphorylase (EC 2.7.7.23); glucosamine-1-phosphate N-acetyltransferase (EC 2.3.1.157). Genes: glmU (EOE65_07270, A0A437QB30)
  N-acetyl-alpha-D-glucosamine 1-phosphate + UTP + H(+) = UDP-N-acetyl-alpha-D-glucosamine + diphosphate [RHEA:13509]
  alpha-D-glucosamine 1-phosphate + acetyl-CoA = N-acetyl-alpha-D-glucosamine 1-phosphate + CoA + H(+) [RHEA:13725]
Member: UDP-3-O-(3-hydroxymyristoyl)glucosamine N-acyltransferase (EC 2.3.1.191). Genes: lpxD (EOE65_11110, A0A437Q6Q2)
  a UDP-3-O-[(3R)-3-hydroxyacyl]-alpha-D-glucosamine + a (3R)-hydroxyacyl-[ACP] = a UDP-2-N,3-O-bis[(3R)-3-hydroxyacyl]-alpha-D-glucosamine + holo-[ACP] + H(+) [RHEA:53836]
Member: lipid-A-disaccharide synthase (EC 2.4.1.182). Genes: lpxB (EOE65_11125, A0A437Q7K8)
  a lipid X + a UDP-2-N,3-O-bis[(3R)-3-hydroxyacyl]-alpha-D-glucosamine = a lipid A disaccharide + UDP + H(+) [RHEA:67828]
